Menaquinone biosynthesis in Klebsiella pneumoniae sub pneumoniae MGH 78578 ATCC 700721

Genome GCF_000016305.1 (Gammaproteobacteria); 10 of 12 orthologous groups present.

- MenF, Isochorismate synthase (COG1169; EC 5.4.4.2): KPN_RS03295 (WP_004176916.1, 391 aa), KPN_RS14300 (WP_004184985.1, 429 aa)
  chorismate = isochorismate
- MenD, 2-succinyl-5-enolpyruvyl-6-hydroxy-3-cyclohexene-1-carboxylate synthase (COG1165; EC 2.2.1.9): KPN_RS14295 (WP_015958757.1, 556 aa)
  isochorismate + 2-oxoglutarate + H(+) = 5-enolpyruvoyl-6-hydroxy-2-succinyl-cyclohex-3-ene-1-carboxylate + CO2
- MenH, 2-succinyl-6-hydroxy-2,4-cyclohexadiene-1-carboxylate synthase (COG0596; EC 4.2.99.20): KPN_RS03800 (WP_004152229.1, 257 aa), KPN_RS05545 (WP_004893054.1, 267 aa), KPN_RS08275 (WP_015958360.1, 254 aa), KPN_RS09740 (WP_004180015.1, 330 aa), KPN_RS10330 (WP_015958500.1, 249 aa), KPN_RS11425 (WP_015958582.1, 288 aa), KPN_RS13210 (WP_004180471.1, 278 aa), KPN_RS14290 (WP_015958756.1, 252 aa), KPN_RS18025 (WP_004174434.1, 256 aa), KPN_RS20435 (WP_004174021.1, 257 aa)
  5-enolpyruvoyl-6-hydroxy-2-succinyl-cyclohex-3-ene-1-carboxylate = (1R,6R)-6-hydroxy-2-succinyl-cyclohexa-2,4-diene-1-carboxylate + pyruvate
- MenC, O-succinylbenzoate synthase (COG1441; EC 4.2.1.113): KPN_RS14280 (WP_015958755.1, 321 aa)
  (1R,6R)-6-hydroxy-2-succinyl-cyclohexa-2,4-diene-1-carboxylate = 2-succinylbenzoate + H2O
- MenE/FadK, O-succinylbenzoic acid-CoA ligase (COG0318; EC 6.2.1.26): KPN_RS06030 (WP_015958191.1, 542 aa), KPN_RS09125 (WP_015958414.1, 518 aa), KPN_RS12520 (WP_041937726.1, 561 aa), KPN_RS14275 (WP_002913076.1, 458 aa), KPN_RS17395 (WP_002915977.1, 719 aa)
  2-succinylbenzoate + ATP + CoA = 2-succinylbenzoyl-CoA + AMP + diphosphate
- MenB, 1,4-dihydroxy-2-naphthoyl-CoA synthase (COG0447; EC 4.1.3.36): KPN_RS14285 (WP_002913098.1, 285 aa)
  2-succinylbenzoyl-CoA + H(+) = 1,4-dihydroxy-2-naphthoyl-CoA + H2O
- FadM, 1,4-dihydroxy-2-naphthoyl-CoA hydrolase (COG0824; EC 3.1.2.28): KPN_RS02155 (WP_002891860.1, 133 aa)
  1,4-dihydroxy-2-naphthoyl-CoA + H2O = 1,4-dihydroxy-2-naphthoate + CoA + H(+)
- MenA, 1,4-dihydroxy-2-naphthoate polyprenyltransferase (COG1575; EC 2.5.1.74): KPN_RS22775 (WP_002882914.1, 306 aa)
  an all-trans-polyprenyl diphosphate + 1,4-dihydroxy-2-naphthoate + H(+) = a 2-demethylmenaquinol + CO2 + diphosphate
- Add, 6-amino-6-deoxyfutalosine deaminase (COG1816; EC 3.5.4.40): KPN_RS10540 (WP_004151209.1, 333 aa)
  6-amino-6-deoxyfutalosine + H2O + H(+) = futalosine + NH4(+)
- MtnN, Futalosine hydrolase (COG0775; EC 3.2.2.26): KPN_RS00945 (WP_002889282.1, 232 aa), KPN_RS13175 (WP_004148975.1, 484 aa)
  futalosine + H2O = dehypoxanthine futalosine + hypoxanthine
Not found in this genome: MqnA (COG1427), MqnD (COG2107)
